Citrate cycle (TCA cycle) - Desulfovibrio falkowii
KEGG pathway dfk00020
Organism: Desulfovibrio falkowii (Prokaryotes > Bacteria > Thermodesulfobacteriota > Desulfovibrio)
The steps and any description are KEGG's general ones. This genome's genes are matched to them by orthology.
Only part of this genome's gene assignments is listed here.
Class: Metabolism > Carbohydrate metabolism

Citrate cycle, first carbon oxidation, oxaloacetate => 2-oxoglutarate (module M00010, partly present)
(1) Oxaloacetate + Acetyl-CoA <=> Citrate. Citrate + CoA <=> Acetyl-CoA + H2O + Oxaloacetate (R00351, EC 2.3.3.3). Catalysed by citrate (Re)-synthase: ACF3NB_10720.
(2) Citrate <=> Isocitrate. Reaction R01325 then R01900 or R01324.
(3) Isocitrate => 2-Oxoglutarate. Isocitrate + NADP+ <=> Oxalosuccinate + NADPH + H+ (R01899, EC 1.1.1.42). Catalysed by isocitrate dehydrogenase: icd (ACF3NB_10725). Then: Oxalosuccinate <=> 2-Oxoglutarate + CO2 (R00268, EC 1.1.1.42). Catalysed by isocitrate dehydrogenase: icd. Alternatively: Isocitrate + NADP+ <=> 2-Oxoglutarate + CO2 + NADPH + H+ (R00267, EC 1.1.1.42). Catalysed by isocitrate dehydrogenase: icd.

Further reactions
* Pyruvate <=> Acetyl-CoA. 2 Reduced ferredoxin + Acetyl-CoA + CO2 + 2 H+ <=> 2 Oxidized ferredoxin + Pyruvate + CoA (R01196, EC 1.2.7.1). Catalysed by pyruvate-ferredoxin/flavodoxin oxidoreductase: nifJ (ACF3NB_09710).

Modules complete in this genome
* Pyruvate oxidation, pyruvate => acetyl-CoA (M00307)
